One subsystem of Gut microbiome atlas model msp_1814, a genome-scale metabolic model of unclassified Parabacteroides (metagenomic species pangenome msp_1814): 51 reactions.
The model file names no subsystems; reactions are grouped by the subsystem or pathway that their identifiers have in BiGG, VMH, KEGG or MetaCyc, so a group may be only a fragment of its pathway.

1. rxn00107, EC 2.7.4.6
   ATP + 2'-Deoxy-5-hydroxymethylcytidine-5'-diphosphate <=> ADP + 2'-Deoxy-5-hydroxymethylcytidine-5'-triphosphate  (cytosol)

2. ATP:nucleoside-diphosphate phosphatransferase, EC 2.7.4.6
   ATP + UDP <=> ADP + UTP  (cytosol)

3. UTP:cytidine 5'-phosphotransferase, EC 2.7.1.48
   UTP + Cytidine => UDP + CMP  (cytosol)

4. UTP:ammonia ligase(ADP-forming), EC 6.3.4.2
   ATP + NH3 + UTP <=> ADP + Phosphate + CTP + 2 H+  (cytosol)

5. CTP pyrophosphohydrolase, EC 3.6.1.8
   H2O + CTP => PPi + CMP  (cytosol)

6. ATP:nucleoside-diphosphate phosphatransferase, EC 2.7.4.6
   ATP + CDP <=> ADP + CTP  (cytosol)

7. UTP:ammonia ligase(ADP-forming), EC 6.3.4.2
   H2O + ATP + L-Glutamine + UTP => ADP + Phosphate + L-Glutamate + CTP + 2 H+  (cytosol)

8. Uridine triphosphate pyrophosphohydrolase, EC 3.6.1.8, 3.6.1.19
   H2O + UTP => PPi + UMP  (cytosol)

9. ATP:nucleoside-phosphate phosphotransferase, EC 2.7.4.4, 2.7.4.14, 2.7.4.22, 2.7.4.-
   ATP + UMP <=> ADP + UDP  (cytosol)

10. Uridine 5'-monophosphate phosphohydrolase, EC 3.1.3.5, 3.1.3.5
   H2O + UMP => Phosphate + H+ + Uridine  (cytosol)

11. ATP:uridine 5'-phosphotransferase, EC 2.7.1.48
   ATP + Uridine => ADP + UMP  (cytosol)

12. Orotidine-5'-phosphate carboxy-lyase, EC 4.1.1.23
   H+ + Orotidylic acid <=> CO2 + UMP  (cytosol)

13. UTP:uridine 5'-phosphotransferase, EC 2.7.1.48
   UTP + Uridine => UDP + UMP  (cytosol)

14. GTP:uridine 5'-phosphotransferase, EC 2.7.1.48
   GTP + Uridine => GDP + UMP  (cytosol)

15. ITP:uridine 5'-phosphotransferase, EC 2.7.1.48
   ITP + Uridine => IDP + UMP  (cytosol)

16. Uridine:orthophosphate ribosyltransferase, EC 2.4.2.2, 2.4.2.3
   Phosphate + H+ + Uridine <=> Uracil + Ribose 1-phosphate  (cytosol)

17. UMP:pyrophosphate phosphoribosyltransferase, EC 2.4.2.9
   Uracil + PRPP => PPi + UMP  (cytosol)

18. 5,6-Dihydrouracil:NAD+ oxidoreductase, EC 1.3.1.1
   NADH + H+ + Uracil => NAD + Hydrouracil  (cytosol)

19. Uracil hydro-lyase (adding D-ribose 5-phosphate), EC 4.2.1.70
   Uracil + ribose-5-phosphate => H2O + Pseudouridine 5'-phosphate  (cytosol)

20. deoxyuridine:orthophosphate 2-deoxy-D-ribosyltransferase, EC 2.4.2.1, 2.4.2.4, 2.4.2.23, 2.4.2.2
   Phosphate + H+ + Deoxyuridine <=> Uracil + deoxyribose-1-phosphate  (cytosol)

21. dGTP:uridine 5'-phosphotransferase, EC 2.7.1.48
   dGTP + Uridine => UMP + dGDP  (cytosol)

22. dUTP:uridine 5'-phosphotransferase, EC 2.7.1.48
   Uridine + dUTP => UMP + dUDP  (cytosol)

23. ATP:dTMP phosphotransferase, EC 2.7.4.4, 2.7.4.9
   ATP + dUMP <=> ADP + dUDP  (cytosol)

24. ATP:nucleoside-diphosphate phosphatransferase, EC 2.7.4.6
   ATP + dUDP <=> ADP + dUTP  (cytosol)

25. dUTP nucleotidohydrolase, EC 3.6.1.19, 3.6.1.23
   H2O + dUTP => PPi + dUMP  (cytosol)

26. 5'-nucleotidase (dUMP), EC 3.1.3.5, 3.1.3.5
   H2O + dUMP => Phosphate + H+ + Deoxyuridine  (cytosol)

27. ATP:deoxyuridine 5'-phosphotransferase, EC 2.7.1.21
   ATP + Deoxyuridine => ADP + dUMP  (cytosol)

28. dUTP:cytidine 5'-phosphotransferase, EC 2.7.1.48
   dUTP + Cytidine => CMP + dUDP  (cytosol)

29. Ribonucleotide reductase: UTP, EC 1.17.4.2
   UTP + trdrd => H2O + dUTP + trdox  (cytosol)

30. UDPglucose pyrophosphohydrolase, EC 3.6.1.8, 3.6.1.9, 3.6.1.45
   H2O + UDP-glucose => Glucose-1-phosphate + UMP  (cytosol)

31. Cytidine-5'-monophosphate phosphoribo(deoxyribo)hydrolase, EC 3.2.2.10
   H2O + CMP <=> ribose-5-phosphate + Cytosine  (cytosol)

32. Cytidine-5'-monophosphate phosphohydrolase, EC 3.1.3.5, 3.1.3.5
   H2O + CMP => Phosphate + H+ + Cytidine  (cytosol)

33. ATP:cytidine 5'-phosphotransferase, EC 2.7.1.48
   ATP + Cytidine => ADP + CMP  (cytosol)

34. GTP:cytidine 5'-phosphotransferase, EC 2.7.1.48
   GTP + Cytidine => GDP + CMP  (cytosol)

35. ITP:cytidine 5'-phosphotransferase, EC 2.7.1.48
   ITP + Cytidine => CMP + IDP  (cytosol)

36. Cytidine aminohydrolase, EC 3.5.4.5
   H2O + H+ + Cytidine => NH3 + Uridine  (cytosol)

37. dGTP:cytidine 5'-phosphotransferase, EC 2.7.1.48
   dGTP + Cytidine => CMP + dGDP  (cytosol)

38. ATP:CMP phosphotransferase, EC 2.7.4.14
   ATP + CMP <=> ADP + CDP  (cytosol)

39. Carbon-dioxide:L-glutamine amido-ligase (ADP-forming,, EC 6.3.5.5
   H2O + 2 ATP + L-Glutamine + H2CO3 => 2 ADP + Phosphate + L-Glutamate + H+ + Carbamoylphosphate  (cytosol)

40. Carbamoyl-phosphate:L-aspartate carbamoyltransferase, EC 2.1.3.2
   L-Aspartate + Carbamoylphosphate => Phosphate + 2 H+ + N-Carbamoyl-L-aspartate  (cytosol)

41. (S)-Dihydroorotate amidohydrolase, EC 3.5.2.3
   H2O + S-Dihydroorotate <=> H+ + N-Carbamoyl-L-aspartate  (cytosol)

42. N-Carbamoyl-beta-alanine amidohydrolase, EC 3.5.1.6
   H2O + 2 H+ + 3-Ureidopropanoate => CO2 + NH3 + beta-Alanine  (cytosol)

43. 5,6-Dihydrothymine:NAD+ oxidoreductase, EC 1.3.1.1
   NADH + H+ + Thymine => NAD + Dihydrothymine  (cytosol)

44. ATP:dTMP phosphotransferase, EC 2.7.4.12, 2.7.4.9
   ATP + dTMP <=> ADP + dTDP  (cytosol)

45. Deoxycytidine aminohydrolase, EC 3.5.4.14, 3.5.4.5
   H2O + H+ + Deoxycytidine => NH3 + Deoxyuridine  (cytosol)

46. 3-Ureidoisobutyrate amidohydrolase, EC 3.5.1.6
   H2O + 2 H+ + 3-Ureidoisobutyrate => CO2 + NH3 + 3-Aminoisobutanoate  (cytosol)

47. TRDR, EC 1.6.4.5, 1.8.1.9
   NADP + trdrd => NADPH + H+ + trdox  (cytosol)

48. 2'-Deoxyuridine 5'-diphosphate:oxidized-thioredoxin, EC 1.17.4.1
   UDP + trdrd => H2O + dUDP + trdox  (cytosol)

49. (S)-Dihydroorotate:oxygen oxidoreductase, EC 1.3.3.1, 1.3.99.11
   O2 + S-Dihydroorotate => H2O2 + Orotate  (cytosol)

50. (S)-Dihydroorotate:(acceptor) oxidoreductase, EC 1.3.1.14, 1.3.99.11, 1.3.3.2
   NADH + H+ + Orotate => NAD + S-Dihydroorotate  (cytosol)

51. Orotidine-5'-phosphate:pyrophosphate phosphoribosyltransferase, EC 2.4.2.10
   PRPP + Orotate => PPi + Orotidylic acid  (cytosol)

Subsystem: Pyrimidine metabolism